Organism: Eucalyptus grandis
Source: MapMan bin assignment (PLAZA 5.0)

Genes assigned to this bin (1):
- LOC104449920 (protein PAF1 homolog)

MapMan bin: RNA biosynthesis > RNA polymerase II-dependent transcription > transcription elongation > PAF1C transcription initiation and elongation complex > component ELF7/PAF1
Identifier: 15.3.5.1.1
Parent bin: RNA biosynthesis > RNA polymerase II-dependent transcription > transcription elongation > PAF1C transcription initiation and elongation complex
